# Vesicle trafficking > endocytic trafficking > ESCRT-mediated sorting > ESCRT-II complex > component VPS25

Organism: Quercus lobata
Source: MapMan bin assignment (PLAZA 5.0)

Genes assigned to this bin (1):
- VPS25 (E2F/DP family winged-helix DNA-binding domain-containing protein)

Identifier: 22.4.1.2.2
Parent bin: Vesicle trafficking > endocytic trafficking > ESCRT-mediated sorting > ESCRT-II complex
